Organism: Nonomuraea endophytica. Proteins placed by automatic annotation (unreviewed entries).

Member: enoyl-[acyl-carrier-protein] reductase (NADH) (EC 1.3.1.9). Genes: HNR40_009891 (A0A7W8ADV4)
  a 2,3-saturated acyl-[ACP] + NAD(+) = a (2E)-enoyl-[ACP] + NADH + H(+) [RHEA:10240]
Other members. Genes: HNR40_001967 (A0A7W8A149)

Pathway: mycolic acid biosynthesis (lipid metabolism) in Nonomuraea endophytica.
